Malonyl-CoA biosynthesis in Idiomarina loihiensis L2TR

Class: Lipid metabolism. Proteins placed by automatic annotation (unreviewed entries).

Sub-pathway: malonyl-CoA from acetyl-CoA
Step 1 of 1: biotin carboxylase (EC 6.3.4.14). Genes: accC (IL2286, Q5QVU0)
  N(6)-biotinyl-L-lysyl-[protein] + hydrogencarbonate + ATP = N(6)-carboxybiotinyl-L-lysyl-[protein] + ADP + phosphate + H(+) [RHEA:13501]
